Polypeptide chain elongation in Spongiivirga citrea

Class: Protein biosynthesis. Proteins placed by automatic annotation (unreviewed entries).

Other members. Genes: efp (GWK10_00170, A0A6M0CDW8)
